A KEGG organism pathway
Organism: Trichoplax adhaerens (placozoan) (Eukaryotes > Animals > other Eumetazoa > Placozoans)
Derived from the reference map by orthology, which does not show that the pathway is active here.

## Interactions and regulation (reference wiring, genes placed by orthology)
  Key: -> activation, -| inhibition, => induced expression, =| repressed expression, --- binding, -+- dissociation, ..> indirect effect, -/- lost interaction, ... state change.
  L-Adrenaline/L-Noradrenaline -> TRIADDRAFT_59536 [ADRA1A]/TRIADDRAFT_59551 [ADRA1B]
  Dopamine -> TRIADDRAFT_58713 [DRD1]/TRIADDRAFT_59248 [DRD1]
  Serotonin -> TRIADDRAFT_29696 [HTR4]/TRIADDRAFT_33970 [HTR4]/TRIADDRAFT_55896 [HTR4]
  Histamine -> TRIADDRAFT_14615 [HRH2] group (TRIADDRAFT_14615 [HRH2], TRIADDRAFT_15459 [HRH2], TRIADDRAFT_29004 [HRH2], TRIADDRAFT_31670 [HRH2], TRIADDRAFT_4509 [HRH2], TRIADDRAFT_51384 [HRH2], TRIADDRAFT_51667 [HRH2], TRIADDRAFT_52932 [HRH2], TRIADDRAFT_54003 [HRH2], TRIADDRAFT_54417 [HRH2], TRIADDRAFT_54537 [HRH2], TRIADDRAFT_55852 [HRH2], TRIADDRAFT_55912 [HRH2], TRIADDRAFT_56568 [HRH2], TRIADDRAFT_58722 [HRH2], TRIADDRAFT_58847 [HRH2], TRIADDRAFT_60063 [HRH2], TRIADDRAFT_60579 [HRH2], TRIADDRAFT_60580 [HRH2], TRIADDRAFT_61025 [HRH2], TRIADDRAFT_61508 [HRH2])
  Tyramine/Tryptamine/Octopamine -> TRIADDRAFT_29642 [TAAR] group (TRIADDRAFT_29642 [TAAR], TRIADDRAFT_5190 [TAAR], TRIADDRAFT_56106 [TAAR], TRIADDRAFT_58724 [TAAR], TRIADDRAFT_58725 [TAAR], TRIADDRAFT_59425 [TAAR], TRIADDRAFT_62528 [TAAR])
  ATP/UTP/ADP -> TRIADDRAFT_57279 [P2RX4]/TRIADDRAFT_59819 [P2RX4]
  Melatonin -> TRIADDRAFT_19440 [MTNR1A] group (TRIADDRAFT_19440 [MTNR1A], TRIADDRAFT_58712 [MTNR1A], TRIADDRAFT_58699 [MTNR1B], TRIADDRAFT_61553 [MTNR1B])
  Morphine -> TRIADDRAFT_3799 [OPRK1]/TRIADDRAFT_53370 [OPRK1]/TRIADDRAFT_58778 [OPRK1]
  Endomorphin-1/Endomorphin-2 -> TRIADDRAFT_3799 [OPRK1]/TRIADDRAFT_53370 [OPRK1]/TRIADDRAFT_58778 [OPRK1]
  Prostaglandin E2 -> TRIADDRAFT_58786 [PTGER4]
  Porphyrin -> TRIADDRAFT_22177 [TSPO] group (TRIADDRAFT_22177 [TSPO], TRIADDRAFT_22860 [TSPO], TRIADDRAFT_26336 [TSPO], TRIADDRAFT_37351 [TSPO], TRIADDRAFT_63738 [TSPO])
  L-Glutamate/L-Aspartate/L-Cysteate -> TRIADDRAFT_54290 [GRM1] group (TRIADDRAFT_54290 [GRM1], TRIADDRAFT_59560 [GRM1], TRIADDRAFT_15193 [GRM3], TRIADDRAFT_19351 [GRM3], TRIADDRAFT_59554 [GRM3], TRIADDRAFT_29698 [GRM8])
  Adenosine -> TRIADDRAFT_59538 [ADORA3]
  4-Aminobutanoate -> TRIADDRAFT_18816 [GABBR] group (TRIADDRAFT_18816 [GABBR], TRIADDRAFT_20304 [GABBR], TRIADDRAFT_24350 [GABBR], TRIADDRAFT_26726 [GABBR], TRIADDRAFT_28568 [GABBR], TRIADDRAFT_28937 [GABBR], TRIADDRAFT_30267 [GABBR], TRIADDRAFT_30374 [GABBR], TRIADDRAFT_51324 [GABBR], TRIADDRAFT_51325 [GABBR], TRIADDRAFT_51330 [GABBR], TRIADDRAFT_51333 [GABBR], TRIADDRAFT_51358 [GABBR], TRIADDRAFT_51773 [GABBR], TRIADDRAFT_51774 [GABBR], TRIADDRAFT_51775 [GABBR], TRIADDRAFT_51953 [GABBR], TRIADDRAFT_52576 [GABBR], TRIADDRAFT_52577 [GABBR], TRIADDRAFT_52578 [GABBR], TRIADDRAFT_52579 [GABBR], TRIADDRAFT_52580 [GABBR], TRIADDRAFT_52582 [GABBR], TRIADDRAFT_52983 [GABBR], TRIADDRAFT_54955 [GABBR], TRIADDRAFT_54957 [GABBR], TRIADDRAFT_55385 [GABBR], TRIADDRAFT_55425 [GABBR], TRIADDRAFT_55426 [GABBR], TRIADDRAFT_55428 [GABBR], TRIADDRAFT_55500 [GABBR], TRIADDRAFT_56610 [GABBR], TRIADDRAFT_56611 [GABBR], TRIADDRAFT_57193 [GABBR], TRIADDRAFT_58938 [GABBR], TRIADDRAFT_58939 [GABBR], TRIADDRAFT_58979 [GABBR], TRIADDRAFT_59024 [GABBR], TRIADDRAFT_59025 [GABBR], TRIADDRAFT_60050 [GABBR], TRIADDRAFT_60055 [GABBR], TRIADDRAFT_61926 [GABBR], TRIADDRAFT_64091 [GABBR])
  Progesterone -> TRIADDRAFT_56832 [PGRMC1_2]
  Progesterone -> the complex of TRIADDRAFT_56832 [PGRMC1_2] + TRIADDRAFT_26143 [TMEM97]

## Genes
  TRIADDRAFT_59536: hypothetical protein [K04135]
  TRIADDRAFT_59551: hypothetical protein [K04136]
  TRIADDRAFT_58713: hypothetical protein [K04144]
  TRIADDRAFT_59248: hypothetical protein [K04144]
  TRIADDRAFT_14615: hypothetical protein [K04150]
  TRIADDRAFT_15459: hypothetical protein [K04150]
  TRIADDRAFT_29004: hypothetical protein [K04150]
  TRIADDRAFT_31670: hypothetical protein [K04150]
  TRIADDRAFT_4509: hypothetical protein [K04150]
  TRIADDRAFT_51384: hypothetical protein [K04150]
  TRIADDRAFT_51667: hypothetical protein [K04150]
  TRIADDRAFT_52932: hypothetical protein [K04150]
  TRIADDRAFT_54003: hypothetical protein [K04150]
  TRIADDRAFT_54417: hypothetical protein [K04150]
  TRIADDRAFT_54537: hypothetical protein [K04150]
  TRIADDRAFT_55852: hypothetical protein [K04150]
  TRIADDRAFT_55912: hypothetical protein [K04150]
  TRIADDRAFT_56568: hypothetical protein [K04150]
  TRIADDRAFT_58722: hypothetical protein [K04150]
  TRIADDRAFT_58847: hypothetical protein [K04150]
  TRIADDRAFT_60063: hypothetical protein [K04150]
  TRIADDRAFT_60579: hypothetical protein [K04150]
  TRIADDRAFT_60580: hypothetical protein [K04150]
  TRIADDRAFT_61025: hypothetical protein [K04150]
  TRIADDRAFT_61508: hypothetical protein [K04150]
  TRIADDRAFT_29696: hypothetical protein [K04160]
  TRIADDRAFT_33970: hypothetical protein [K04160]
  TRIADDRAFT_55896: hypothetical protein [K04160]
  TRIADDRAFT_29642: hypothetical protein [K05051]
  TRIADDRAFT_5190: hypothetical protein [K05051]
  TRIADDRAFT_56106: hypothetical protein [K05051]
  TRIADDRAFT_58724: hypothetical protein [K05051]
  TRIADDRAFT_58725: hypothetical protein [K05051]
  TRIADDRAFT_59425: hypothetical protein [K05051]
  TRIADDRAFT_62528: hypothetical protein [K05051]
  TRIADDRAFT_59678: hypothetical protein [K04194]
  TRIADDRAFT_18468: hypothetical protein [K04230]
  TRIADDRAFT_57363: hypothetical protein [K04230]
  TRIADDRAFT_62237: hypothetical protein [K04230]
  TRIADDRAFT_62238: hypothetical protein [K04230]
  TRIADDRAFT_56808: hypothetical protein [K05053]
  TRIADDRAFT_15905: hypothetical protein [K04240]
  TRIADDRAFT_15366: hypothetical protein [K08375]
  TRIADDRAFT_15472: hypothetical protein [K08375]
  TRIADDRAFT_23413: hypothetical protein [K08375]
  TRIADDRAFT_23455: hypothetical protein [K08375]
  TRIADDRAFT_4556: hypothetical protein [K08375]
  TRIADDRAFT_51389: hypothetical protein [K08375]
  TRIADDRAFT_55595: hypothetical protein [K08375]
  TRIADDRAFT_56077: hypothetical protein [K08375]
  TRIADDRAFT_57365: hypothetical protein [K08375]
  TRIADDRAFT_57366: hypothetical protein [K08375]
  TRIADDRAFT_61884: hypothetical protein [K08375]
  TRIADDRAFT_61975: hypothetical protein [K08375]
  TRIADDRAFT_62094: hypothetical protein [K08375]
  TRIADDRAFT_62095: hypothetical protein [K08375]
  TRIADDRAFT_5049: hypothetical protein [K04204]
  TRIADDRAFT_59454: hypothetical protein [K04204]
  TRIADDRAFT_3799: hypothetical protein [K04214]
  TRIADDRAFT_53370: hypothetical protein [K04214]
  TRIADDRAFT_58778: hypothetical protein [K04214]
  TRIADDRAFT_29133: hypothetical protein [K04217]
  TRIADDRAFT_59520: hypothetical protein [K04218]
  TRIADDRAFT_58689: hypothetical protein [K04219]
  TRIADDRAFT_56127: hypothetical protein [K04221]
  TRIADDRAFT_14401: hypothetical protein [K04223]
  TRIADDRAFT_16798: hypothetical protein [K04223]
  TRIADDRAFT_24297: hypothetical protein [K04223]
  TRIADDRAFT_51521: hypothetical protein [K04223]
  TRIADDRAFT_54513: hypothetical protein [K04223]
  TRIADDRAFT_56070: hypothetical protein [K04223]
  TRIADDRAFT_56177: hypothetical protein [K04223]
  TRIADDRAFT_59342: hypothetical protein [K04223]
  TRIADDRAFT_59455: hypothetical protein [K04223]
  TRIADDRAFT_62156: hypothetical protein [K04223]
  TRIADDRAFT_36385: hypothetical protein [K04224]
  TRIADDRAFT_51878: hypothetical protein [K04224]
  TRIADDRAFT_51879: hypothetical protein [K04224]
  TRIADDRAFT_52809: hypothetical protein [K04224]
  TRIADDRAFT_58844: hypothetical protein [K04224]
  TRIADDRAFT_58993: hypothetical protein [K04224]
  TRIADDRAFT_59369: hypothetical protein [K04224]
  TRIADDRAFT_59370: hypothetical protein [K04224]
  TRIADDRAFT_60081: hypothetical protein [K04224]
  TRIADDRAFT_60706: hypothetical protein [K04224]
  TRIADDRAFT_10520: hypothetical protein [K01315; EC 3.4.21.7]
  TRIADDRAFT_20634: expressed hypothetical protein [K01312; EC 3.4.21.4]
  TRIADDRAFT_21288: hypothetical protein [K01312; EC 3.4.21.4]
  TRIADDRAFT_25111: hypothetical protein [K01312; EC 3.4.21.4]
  TRIADDRAFT_25686: hypothetical protein [K01312; EC 3.4.21.4]
  TRIADDRAFT_37971: expressed hypothetical protein [K01312; EC 3.4.21.4]
  TRIADDRAFT_55983: expressed hypothetical protein [K01312; EC 3.4.21.4]
  TRIADDRAFT_63128: expressed hypothetical protein [K01312; EC 3.4.21.4]
  TRIADDRAFT_63449: expressed hypothetical protein [K01312; EC 3.4.21.4]
  TRIADDRAFT_64384: expressed hypothetical protein [K01312; EC 3.4.21.4]
  TRIADDRAFT_7380: hypothetical protein [K01312; EC 3.4.21.4]
  TRIADDRAFT_56624: hypothetical protein [K04314]
  TRIADDRAFT_12963: hypothetical protein [K04249]
  TRIADDRAFT_58786: hypothetical protein [K04261]
  TRIADDRAFT_59538: hypothetical protein [K04268]
  TRIADDRAFT_19440: hypothetical protein [K04285]
  TRIADDRAFT_58712: hypothetical protein [K04285]
  TRIADDRAFT_58699: hypothetical protein [K04286]
  TRIADDRAFT_61553: hypothetical protein [K04286]
  TRIADDRAFT_24941: hypothetical protein [K04307]
  TRIADDRAFT_61684: hypothetical protein [K04307]
  TRIADDRAFT_62195: hypothetical protein [K04307]
  TRIADDRAFT_54290: hypothetical protein [K04603]
  TRIADDRAFT_59560: hypothetical protein [K04603]
  TRIADDRAFT_15193: hypothetical protein [K04606]
  TRIADDRAFT_19351: hypothetical protein [K04606]
  TRIADDRAFT_59554: hypothetical protein [K04606]
  TRIADDRAFT_29698: hypothetical protein [K04610]
  TRIADDRAFT_18816: hypothetical protein [K04615]
  TRIADDRAFT_20304: hypothetical protein [K04615]
  TRIADDRAFT_24350: hypothetical protein [K04615]
  TRIADDRAFT_26726: hypothetical protein [K04615]
  TRIADDRAFT_28568: hypothetical protein [K04615]
  TRIADDRAFT_28937: hypothetical protein [K04615]
  TRIADDRAFT_30267: hypothetical protein [K04615]
  TRIADDRAFT_30374: hypothetical protein [K04615]
  TRIADDRAFT_51324: hypothetical protein [K04615]
  TRIADDRAFT_51325: hypothetical protein [K04615]
  TRIADDRAFT_51330: hypothetical protein [K04615]
  TRIADDRAFT_51333: hypothetical protein [K04615]
  TRIADDRAFT_51358: hypothetical protein [K04615]
  TRIADDRAFT_51773: hypothetical protein [K04615]
  TRIADDRAFT_51774: hypothetical protein [K04615]
  TRIADDRAFT_51775: hypothetical protein [K04615]
  TRIADDRAFT_51953: hypothetical protein [K04615]
  TRIADDRAFT_52576: hypothetical protein [K04615]
  TRIADDRAFT_52577: hypothetical protein [K04615]
  TRIADDRAFT_52578: hypothetical protein [K04615]
  TRIADDRAFT_52579: hypothetical protein [K04615]
  TRIADDRAFT_52580: hypothetical protein [K04615]
  TRIADDRAFT_52582: hypothetical protein [K04615]
  TRIADDRAFT_52983: hypothetical protein [K04615]
  TRIADDRAFT_54955: hypothetical protein [K04615]
  TRIADDRAFT_54957: hypothetical protein [K04615]
  TRIADDRAFT_55385: hypothetical protein [K04615]
  TRIADDRAFT_55425: hypothetical protein [K04615]
  TRIADDRAFT_55426: hypothetical protein [K04615]
  TRIADDRAFT_55428: hypothetical protein [K04615]
  TRIADDRAFT_55500: hypothetical protein [K04615]
  TRIADDRAFT_56610: hypothetical protein [K04615]
  TRIADDRAFT_56611: hypothetical protein [K04615]
  TRIADDRAFT_57193: hypothetical protein [K04615]
  TRIADDRAFT_58938: hypothetical protein [K04615]
  TRIADDRAFT_58939: hypothetical protein [K04615]
  TRIADDRAFT_58979: expressed hypothetical protein [K04615]
  TRIADDRAFT_59024: hypothetical protein [K04615]
  TRIADDRAFT_59025: hypothetical protein [K04615]
  TRIADDRAFT_60050: hypothetical protein [K04615]
  TRIADDRAFT_60055: hypothetical protein [K04615]
  TRIADDRAFT_61926: hypothetical protein [K04615]
  TRIADDRAFT_64091: hypothetical protein [K04615]
  TRIADDRAFT_57279: hypothetical protein [K05218]
  TRIADDRAFT_59819: hypothetical protein [K05218]
  TRIADDRAFT_22177: hypothetical protein [K05770]
  TRIADDRAFT_22860: hypothetical protein [K05770]
  TRIADDRAFT_26336: hypothetical protein [K05770]
  TRIADDRAFT_37351: expressed hypothetical protein [K05770]
  TRIADDRAFT_63738: expressed hypothetical protein [K05770]
  TRIADDRAFT_56832: hypothetical protein [K17278]
  TRIADDRAFT_26143: hypothetical protein [K26171]

## Compounds on the reference map, across all species
ATP; ADP; UDP; L-Glutamate; Glycine; L-Aspartate; UTP; beta-Alanine; Adenosine; Taurine; 4-Aminobutanoate; Histamine; Tryptamine; Progesterone; Tyramine; L-Cysteate; L-Noradrenaline; Prostaglandin E2; Prostaglandin F2alpha; 1-Acyl-sn-glycerol 3-phosphate; Prostaglandin D2; Cortisol; Serotonin; L-Adrenaline; Sphinganine 1-phosphate; Prostaglandin I2; Morphine; Melatonin; Thyroxine; Acetylcholine; Leukotriene B4; Leukotriene C4; Thromboxane A2; Triiodothyronine; Dopamine; Octopamine; 2-Acetyl-1-alkyl-sn-glycero-3-phosphocholine; Porphyrin; Leukotriene D4; Leukotriene E4; Sphingosine 1-phosphate; Lipoxin A4; Calcitonin; Anandamide; N-Acetylaspartylglutamate; N-Arachidonyldopamine; N-Oleoyldopamine; 2-Arachidonoylglycerol; Endomorphin-1; Endomorphin-2; Bombesin; L-Homocysteic acid; Palmitoylethanolamide

Name of this pathway: Neuroactive ligand-receptor interaction - Trichoplax adhaerens (placozoan)
KEGG pathway tad04080
Class: Environmental Information Processing > Signaling molecules and interaction
